Organism: Cucumis sativus L.
Source: MapMan bin assignment (PLAZA 5.0)

Genes assigned to this bin (1):
- CsaV3_3G044350

MapMan bin: DNA damage response > homologous recombination repair (HR) > DNA resection MRE11-RAD50-NBS1 (MRN) complex > component MRE11
Identifier: 14.3.3.1
Parent bin: DNA damage response > homologous recombination repair (HR) > DNA resection MRE11-RAD50-NBS1 (MRN) complex
